Glutathione metabolism in Vibrio aquaticus

Class: Sulfur metabolism. Proteins placed by automatic annotation (unreviewed entries).

Member: gamma-glutamyltransferase (EC 2.3.2.2); glutathione gamma-glutamate hydrolase (EC 3.4.19.13). Genes: ggt (EJ063_17475, A0A3S0N3H5)
  an N-terminal (5-L-glutamyl)-[peptide] + an alpha-amino acid = 5-L-glutamyl amino acid + an N-terminal L-alpha-aminoacyl-[peptide] [RHEA:23904]
  glutathione + H2O = L-cysteinylglycine + L-glutamate [RHEA:28807]
  an S-substituted glutathione + H2O = an S-substituted L-cysteinylglycine + L-glutamate [RHEA:59468]
